# Oxidative phosphorylation - Sulfurovum lithotrophicum
KEGG pathway slh00190
Organism: Sulfurovum lithotrophicum (Prokaryotes > Bacteria > Campylobacterota > Sulfurovum)
Genes are placed on KEGG's reference pathway by orthology. The organism may not use every step.
Class: Metabolism > Energy metabolism

## Reactions
* Succinate + Quinone => Fumarate + Hydroquinone. Quinone + Succinate <=> Hydroquinone + Fumarate (R02164, EC 1.3.5.1). Catalysed by succinate dehydrogenase flavoprotein subunit: YH65_09145; succinate dehydrogenase flavoprotein subunit: YH65_05815; succinate dehydrogenase iron-sulfur subunit: YH65_05820; succinate dehydrogenase cytochrome b subunit: YH65_05825; succinate dehydrogenase iron-sulfur subunit: frdB (YH65_09140); succinate dehydrogenase subunit C: YH65_09150.
* Ubiquinone + NADH + H+ => Ubiquinol + NAD+. Ubiquinone + NADH + H+ + 4 H+ <=> Ubiquinol + NAD+ + 4 H+ (R11945, EC 7.1.1.2). Catalysed by NADH-quinone oxidoreductase subunit A: YH65_00440; NADH-quinone oxidoreductase subunit B: YH65_00445; NADH-quinone oxidoreductase subunit C: YH65_00450; NADH-quinone oxidoreductase subunit D: YH65_00455; NADH-quinone oxidoreductase subunit G: YH65_00470, YH65_00475; NADH-quinone oxidoreductase subunit H: YH65_00480; NADH-quinone oxidoreductase subunit I: YH65_00485; NADH-quinone oxidoreductase subunit J: YH65_00490; NADH-quinone oxidoreductase subunit K: YH65_00495; NADH-quinone oxidoreductase subunit L: YH65_00500; NADH-quinone oxidoreductase subunit M: YH65_00505; NADH-quinone oxidoreductase subunit N: YH65_00510.

## Other genes on the map
* YH65_06210: hypothetical protein [K03885; EC 1.6.5.9]
* YH65_10015: ubiquinol cytochrome C oxidoreductase [K00411; EC 7.1.1.8]
* YH65_10010: ubiquinol cytochrome C oxidoreductase [K00412]
* YH65_10005: cytochrome C [K00413]
* YH65_10165: cbb3-type cytochrome c oxidase subunit I [K00404; EC 7.1.1.9]
* YH65_10160: peptidase S13 [K00405]
* YH65_10155: cytochrome C oxidase subunit III [K00407]
* YH65_10150: cytochrome C oxidase subunit III [K00406]
* YH65_03905: cytochrome C [K08738]
* YH65_07765: hypothetical protein [K08738]
* YH65_03215: ATP F0F1 synthase subunit alpha [K02111; EC 7.1.2.2, 7.2.2.1]
* YH65_03225: ATP F0F1 synthase subunit beta [K02112; EC 7.1.2.2, 7.2.2.1]
* YH65_03220: ATP synthase F0F1 subunit gamma [K02115]
* YH65_03210: ATP synthase subunit delta [K02113]
* YH65_03230: ATP synthase F0F1 subunit epsilon [K02114]
* YH65_07255: ATP synthase F0F1 subunit A [K02108]
* YH65_03200: ATP synthase F0F1 subunit B [K02109]
* YH65_03205: ATP synthase subunit B [K02109]
* YH65_02675: ATP synthase subunit C [K02110]
* YH65_05935: metal ABC transporter ATPase [K01535; EC 7.1.2.1]
* YH65_05560: inorganic pyrophosphatase [K15986; EC 3.6.1.1]
* YH65_00890: polyphosphate kinase [K00937; EC 2.7.4.1]
* YH65_03015: polyphosphate kinase [K22468; EC 2.7.4.34]
* YH65_03945: polyphosphate kinase [K22468; EC 2.7.4.34]
* YH65_05925: polyphosphate kinase [K22468; EC 2.7.4.34]

## Modules complete in this genome
* Cytochrome c oxidase, cbb3-type (M00156)
* Cytochrome bc1 complex respiratory unit (M00151)
* F-type ATPase, prokaryotes and chloroplasts (M00157)
